Organism: Rattus norvegicus (translated from human by orthology)
Evidence: text mining, prediction, high-throughput screens or automatic expansion of pathway diagrams; not curated as such by hand

Text-mined or predicted regulation:
Transcription factors without a cited paper, each regulates transcription of [this gene product]: A0A8I5ZMQ8, E2f4, Egr1, Ets1, Fos, Hnf4a, Tfap2c, Zfp263 [PAZAR, DoRothEA confidence D]; Ep300 [ENCODE-distal]; Irf3 [ReMap, DoRothEA confidence D]; Sp1 [ENCODE-proximal]

Target: Pdk2
Identifier: A0A8I6AJH2